# Caprolactam degradation - Pseudomonas fulva
KEGG pathway pfv00930
Organism: Pseudomonas fulva (Prokaryotes > Bacteria > other Gammaproteobacteria > Pseudomonas)
Genes are placed on KEGG's reference pathway by orthology. The organism may not use every step.
Class: Metabolism > Xenobiotics biodegradation and metabolism

Reactions
* epsilon-Caprolactone => 6-Hydroxyhexanoic acid. epsilon-Caprolactone + H2O <=> 6-Hydroxyhexanoic acid (R03751, EC 3.1.1.17). Catalysed by gluconolactonase: Psefu_1766.
* 5-Carboxy-2-pentenoyl-CoA => (3S)-3-Hydroxyadipyl-CoA. 5-Carboxy-2-pentenoyl-CoA + H2O <=> (3S)-3-Hydroxyadipyl-CoA (R06942, EC 4.2.1.17). Catalysed by 3-hydroxyacyl-CoA dehydrogenase / enoyl-CoA hydratase / 3-hydroxybutyryl-CoA epimerase / enoyl-CoA isomerase: Psefu_2918.
* (3S)-3-Hydroxyadipyl-CoA => 3-Oxoadipyl-CoA. (3S)-3-Hydroxyadipyl-CoA + NAD+ <=> 3-Oxoadipyl-CoA + NADH + H+ (R06941, EC 1.1.1.35). Catalysed by 3-hydroxyacyl-CoA dehydrogenase / enoyl-CoA hydratase / 3-hydroxybutyryl-CoA epimerase / enoyl-CoA isomerase: Psefu_2918.

Compounds on the reference map, across all species
Cyclohexanone; Cyclohexylamine; Cyclohexanol; 2-Hydroxycyclohexan-1-one; N-(6-Aminohexanoyl)-6-aminohexanoate; epsilon-Caprolactone; 3-Oxoadipyl-CoA; 6-Aminohexanoate; Cyclohexylsulfamate; 6-Hydroxyhexan-6-olide; trans-1,2-Cyclohexanediol; 1,8-Diazacyclotetradecane-2,9-dione; Adipate semialdehyde; 6-Hydroxyhexanoic acid; Adipate; Cyclohexane-1,2-dione; epsilon-Caprolactam; Cyclohexane; N-Cyclohexylformamide; Cyclohexyl isocyanide; cis-1,2-Cyclohexanediol; Adipyl-CoA; 5-Carboxy-2-pentenoyl-CoA; (3S)-3-Hydroxyadipyl-CoA; [N-(6-Aminohexanoyl)]n; 6-Aminohexanoate cyclic oligomer

Related pathways
* Benzoate degradation
